A KEGG organism pathway
Organism: Roseovarius indicus (Prokaryotes > Bacteria > Alphaproteobacteria > Roseovarius)
Derived from the reference map by orthology, which does not show that the pathway is active here.

Reaction sequence 1 (genes listed for only part of it):
1) Acetyl-CoA => Malonyl-CoA. ATP + Acetyl-CoA + HCO3- <=> ADP + Orthophosphate + Malonyl-CoA (R00742, EC 6.4.1.2). Catalysed by acetyl-CoA carboxylase, biotin carboxylase subunit: accC_1 (RIdsm_00920), accC_2 (RIdsm_00925), accC_3 (RIdsm_03721); acetyl-CoA carboxylase carboxyl transferase subunit alpha: accA (RIdsm_05056); acetyl-CoA carboxylase carboxyl transferase subunit beta: accD (RIdsm_04783); acetyl-CoA carboxylase biotin carboxyl carrier protein: accB_1 (RIdsm_00919), RIdsm_00924, accB_2 (RIdsm_00926), accB_3 (RIdsm_03720).
2) Malonyl-CoA => 3-Oxopropanoate. Reaction R00740. No gene is listed for this step.
3) 3-Oxopropanoate => 3-Hydroxypropanoate. Reaction R09289. No gene is listed for this step.
4) 3-Hydroxypropanoate => 3-Hydroxypropionyl-CoA. Reaction R09286. No gene is listed for this step.
5) 3-Hydroxypropionyl-CoA => Propenoyl-CoA. Reaction R03045. No gene is listed for this step.
6) Propenoyl-CoA => Propanoyl-CoA. Reaction R00919. No gene is listed for this step.
7) Propanoyl-CoA => (S)-Methylmalonyl-CoA. Reaction R01859. No gene is listed for this step.
8) (S)-Methylmalonyl-CoA => (R)-Methylmalonyl-CoA. (R)-Methylmalonyl-CoA <=> (S)-Methylmalonyl-CoA (R02765, EC 5.1.99.1). Catalysed by methylmalonyl-CoA/ethylmalonyl-CoA epimerase: RIdsm_03843.
9) (R)-Methylmalonyl-CoA <=> Succinyl-CoA (R00833, EC 5.4.99.2). Catalysed by methylmalonyl-CoA mutase: scpA_5 (RIdsm_03405).
10) Succinyl-CoA => Succinate. Reaction R00406. No gene is listed for this step.
11) Succinate <=> Fumarate. Quinone + Succinate <=> Hydroquinone + Fumarate (R02164, EC 1.3.5.1). Catalysed by succinate dehydrogenase flavoprotein subunit: sdhA (RIdsm_04531); succinate dehydrogenase iron-sulfur subunit: sdhB (RIdsm_04529); succinate dehydrogenase cytochrome b subunit: sdhC (RIdsm_04533); succinate dehydrogenase membrane anchor subunit: RIdsm_04532.
12) Fumarate <=> (S)-Malate. (S)-Malate <=> Fumarate + H2O (R01082, EC 4.2.1.2). Catalysed by fumarate hydratase, class II: fumC (RIdsm_02924).
13) (S)-Malate => L-Malyl-CoA. Reaction R00406. No gene is listed for this step.
14) L-Malyl-CoA <=> Acetyl-CoA + Glyoxylate (R00473, EC 4.1.3.24). Catalysed by malyl-CoA/(S)-citramalyl-CoA lyase: mcl1_2 (RIdsm_05011), mcl1_1 (RIdsm_02779).
15) From the product of step 6: Propanoyl-CoA => L-erythro-3-Methylmalyl-CoA. Propanoyl-CoA + Glyoxylate <=> L-erythro-3-Methylmalyl-CoA (R00934, EC 4.1.3.24). Catalysed by malyl-CoA/(S)-citramalyl-CoA lyase: mcl1_2, mcl1_1.
16) L-erythro-3-Methylmalyl-CoA => 2-Methylfumaryl-CoA. L-erythro-3-Methylmalyl-CoA <=> 2-Methylfumaryl-CoA + H2O (R05076, EC 4.2.1.148). Catalysed by 2-methylfumaryl-CoA hydratase: RIdsm_04535.
17) 2-Methylfumaryl-CoA <=> 3-Methylfumaryl-CoA (R09283, EC 5.4.1.3). Catalysed by 2-methylfumaryl-CoA isomerase: bbsF_2 (RIdsm_00212).
18) 3-Methylfumaryl-CoA => (3S)-Citramalyl-CoA. 3-Methylfumaryl-CoA + H2O <=> (3S)-Citramalyl-CoA (R09282, EC 4.2.1.153). Catalysed by 3-methylfumaryl-CoA hydratase: RIdsm_01155, RIdsm_04625, RIdsm_00211.
19) (3S)-Citramalyl-CoA <=> Acetyl-CoA + Pyruvate (R00237, EC 4.1.3.25). Catalysed by malyl-CoA/(S)-citramalyl-CoA lyase: mcl1_2, mcl1_1.

Reaction sequence 2 (genes listed for only part of it):
1) Acetyl-CoA => Pyruvate. Reaction R01196 or R10866. No gene is listed for this step.
2) Pyruvate => Phosphoenolpyruvate. ATP + Pyruvate + Orthophosphate <=> AMP + Phosphoenolpyruvate + Diphosphate (R00206, EC 2.7.9.1). Catalysed by pyruvate, orthophosphate dikinase: ppdK (RIdsm_03453).
3) Phosphoenolpyruvate => Oxaloacetate. Reaction R00345. No gene is listed for this step.
- Alternative to steps 2-3: Pyruvate => Oxaloacetate. ATP + Pyruvate + HCO3- <=> ADP + Orthophosphate + Oxaloacetate (R00344, EC 6.4.1.1). Catalysed by pyruvate carboxylase: cfiB (RIdsm_00298).
4) Oxaloacetate => (S)-Malate. (S)-Malate + NAD+ <=> Oxaloacetate + NADH + H+ (R00342, EC 1.1.1.37). Catalysed by malate dehydrogenase: mdh_3 (RIdsm_04541).
5) (S)-Malate <=> Fumarate. Reaction R01082 (fumC), as in step 12 of reaction sequence 1.
6) Fumarate <=> Succinate. Reaction R02164 (sdhA, sdhB, sdhC, RIdsm_04532), as in step 11 of reaction sequence 1.
7) Succinate => Succinyl-CoA. ATP + Succinate + CoA <=> ADP + Orthophosphate + Succinyl-CoA (R00405, EC 6.2.1.5). Catalysed by succinyl-CoA synthetase alpha subunit: sucD_2 (RIdsm_04545); succinyl-CoA synthetase beta subunit: sucC_2 (RIdsm_04543).
8) Succinyl-CoA => 2-Oxoglutarate. Reaction R01197. No gene is listed for this step.
9) 2-Oxoglutarate => Isocitrate. Isocitrate + NADP+ <=> 2-Oxoglutarate + CO2 + NADPH + H+ (R00267, EC 1.1.1.42). Catalysed by isocitrate dehydrogenase: icd (RIdsm_03838).
10) Isocitrate => cis-Aconitate. Isocitrate <=> cis-Aconitate + H2O (R01900, EC 4.2.1.3). Catalysed by aconitate hydratase A / 2-methylisocitrate dehydratase: acnA (RIdsm_00128).
11) cis-Aconitate => Citrate. Citrate <=> cis-Aconitate + H2O (R01325, EC 4.2.1.3). Catalysed by aconitate hydratase A / 2-methylisocitrate dehydratase: acnA.
12) Citrate => (3S)-Citryl-CoA. Reaction R01322. No gene is listed for this step.
13) (3S)-Citryl-CoA => Oxaloacetate + Acetyl-CoA. Reaction R00354. No gene is listed for this step.

Further reactions:
- 4-Hydroxybutyryl-CoA => Crotonoyl-CoA. 4-Hydroxybutyryl-CoA <=> Crotonoyl-CoA + H2O (R10782, EC 4.2.1.120). Catalysed by 4-hydroxybutyryl-CoA dehydratase / vinylacetyl-CoA-Delta-isomerase: abfD (RIdsm_00769).
- Acetoacetyl-CoA => Acetyl-CoA. 2 Acetyl-CoA <=> CoA + Acetoacetyl-CoA (R00238, EC 2.3.1.16, 2.3.1.9). Catalysed by acetyl-CoA C-acetyltransferase: RIdsm_01150, fadA_3 (RIdsm_01188), fadA_4 (RIdsm_01197), pcaF (RIdsm_01202), paaJ_1 (RIdsm_01884), fadA_5 (RIdsm_03932), thlA (RIdsm_04587), bktB (RIdsm_00052), phbA (RIdsm_04867), fadA_1 (RIdsm_00878), fadA_6 (RIdsm_04389), fadA_2 (RIdsm_01108).
- Formate + Tetrahydrofolate => 10-Formyltetrahydrofolate. Tetrahydrofolate + Formate + ATP <=> ADP + Orthophosphate + 10-Formyltetrahydrofolate (R00943, EC 6.3.4.3). Catalysed by formate--tetrahydrofolate ligase: fhs (RIdsm_04015).
- 10-Formyltetrahydrofolate => 5,10-Methenyltetrahydrofolate. 5,10-Methenyltetrahydrofolate + H2O <=> 10-Formyltetrahydrofolate + H+ (R01655, EC 3.5.4.9). Catalysed by methylenetetrahydrofolate dehydrogenase (NADP+) / methenyltetrahydrofolate cyclohydrolase: folD (RIdsm_04014).
- 5,10-Methenyltetrahydrofolate => 5,10-Methylenetetrahydrofolate. 5,10-Methylenetetrahydrofolate + NADP+ <=> 5,10-Methenyltetrahydrofolate + NADPH (R01220, EC 1.5.1.5). Catalysed by methylenetetrahydrofolate dehydrogenase (NADP+) / methenyltetrahydrofolate cyclohydrolase: folD.
- 5,10-Methylenetetrahydrofolate => 5-Methyltetrahydrofolate. 5-Methyltetrahydrofolate + NAD+ <=> 5,10-Methylenetetrahydrofolate + NADH + H+ (R07168, EC 1.5.1.54). Catalysed by methylenetetrahydrofolate reductase (NADH): metF_1 (RIdsm_00794), RIdsm_02807, metF_2 (RIdsm_03759).
- Acetyl phosphate <=> Acetate. ATP + Acetate <=> ADP + Acetyl phosphate (R00315, EC 2.7.2.1). Catalysed by acetate kinase: tdcD (RIdsm_00344).
- Acetate => Acetyl-CoA. ATP + Acetate + CoA <=> AMP + Diphosphate + Acetyl-CoA (R00235, EC 6.2.1.1). Catalysed by acetyl-CoA synthetase: acsA_1 (RIdsm_01157), acs (RIdsm_05468), acsA_2 (RIdsm_02333), acsA_3 (RIdsm_03706).

Name of this pathway: Carbon fixation pathways in prokaryotes - Roseovarius indicus
KEGG pathway rid00720
Class: Metabolism > Energy metabolism

Carbon fixation is an important pathway for autotrophs living in various environments. Plants and cyanobacteria fix CO2 as organic compounds using solar energy mainly by the reductive pentose phosphate cycle (also called Calvin cycle, Calvin-Benson cycle, or Calvin-Benson-Bassham cycle). There are, at least, five additional carbon fixation pathways known to exist in autotrophic bacteria and archaea, which differ in reducing compounds, energy source, and oxygen sensitivity of enzymes. (i) The reductive citric acid cycle (Arnon-Buchanan cycle) is found in microaerophiles and anaerobes, such as green sulfur bacteria. In one complete turn of this cycle, four molecules of CO2 are fixed by the enzymes that are sensitive to oxygen, resulting in the production of one molecule of oxaloacetate, which is itself an intermediate of the cycle. (ii) The reductive acetyl-CoA pathway (Wood-Ljungdahl pathway) is found in strictly anaerobic bacteria and archaea (Proteobacteria, Planctomycetes, Spirochaetes, and Euryarchaeota), some of which are methane-forming. A bifunctional enzyme, carbon monoxide dehydrogenase/acetyl-CoA synthase, catalyzes the reactions from CO2 to CO and from CO2 to a methyl group, and then to generate acetyl-CoA. (iii) The 3-hydroxypropionate bicycle is found in some green non-sulphur bacteria of the family Chloroflexaceae. In one complete turn of this bicycle, three molecules of bicarbonate are converted into one molecule of pyruvate. In addition, this bicycle provides the secondary benefit of useful intermediates for biosynthesis: acetyl-CoA, glyoxylate, and succinyl-CoA. (iv) The hydroxypropionate-hydroxybutyrate cycle is found in aerobic Crenarchaeota, Acidianus, Metallosphaera, and Sulfolobales. Some of the intermediates and the carboxylation reactions are the same as in the 3-hydroxypropionate bicycle. One complete turn of this cycle generates two molecules of acetyl-CoA, one of which is reutilized in the the cycle and the other is removed for cell material biosynthesis. (v) The dicarboxylate-hydroxybutyrate cycle was named after its intermediates: succinate (a kind of dicarboxylate) and hydroxybutyrate. This cycle has been found only in Ignicoccus hospitals, a strictly anaerobic hyperthermophilic archaea. Recent genome study suggests that this cycle may exist in Desulfurococcales (to which Ignicoccus belongs) and Thermoproteales (a taxon close to the origin of archaea). The first half of the cycle, from acetyl-CoA to succinate-CoA, corresponds to the reductive citric acid cycle and the latter half of the cycle, from succinate-CoA to two molecules of acetyl-CoA, corresponds to the hydroxypropionate-hydroxybutyrate cycle.
